farnesylcysteine salvage pathway

Organism: Ricinus communis
Source: CastorbeanCyc enzyme list, placed on PMN pathways by enzyme name (computationally predicted pathway/genome database)

Reaction steps:
1. S-(2E,6E)-farnesyl-L-cysteine + dioxygen + H2O => (2E,6E)-farnesal + L-cysteine + hydrogen peroxide (EC 1.8.3.6; RXN-11623)
   no enzyme is linked to this step in the database
2. (2E,6E)-farnesal + NADPH + H+ => (2E,6E)-farnesol + NADP+ (EC 1.1.1.216; FARNESOL-DEHYDROGENASE-RXN)
   no enzyme is linked to this step in the database
3. CTP + (2E,6E)-farnesol => CDP + (2E,6E)-farnesyl phosphate + H+ (EC 2.7.1.216; RXN-11625)
   enzyme: farnesol kinase, encoded by 30140.T000008
4. (2E,6E)-farnesyl phosphate + CTP => (2E,6E)-farnesyl diphosphate + CDP (EC 2.7.4.32; RXN-11626)
   no enzyme is linked to this step in the database

Genes (1): 30140.T000008

Identifier: PWY-6577
Synonyms: farnesylcysteine detoxification pathway; (E,E)-farnesyl diphosphate biosynthesis II; all trans-farnesyl diphosphate biosynthesis II; farnesylcysteine from farnesylated protein salvage pathway
Pathway class: All-Trans-Farnesyl-PP-Biosynthesis; Detoxification
Evidence in the reference record: computational

Summary (from the reference record of this pathway):
Protein prenylation is an important regulatory modification that can often affect the ability of proteins to interact with membranes or other proteins. Through a series of successive reactions, prenylated proteins typically end up with a C-terminal cysteine residue bearing a farnesylcysteine or geranylgeranylcysteine methyl ester. Therefore, during the process of prenylated protein degradation, S-(2E,6E)-farnesyl-L-cysteine or all-trans-geranylgeranylcysteine are typically released [PMID 17425716, 19969520]. The pathway depicted here shows a way that these isoprenylcysteine compounds can be recycled for further use in the cell while preventing the accumulation of potentially dangerous substances. For instance, free S-(2E,6E)-farnesyl-L-cysteine can cause problems for cells by acting as a competitive inhibitor of regulatory isoprenylcysteine methyltransferases (ICMTs) that modify prenylated proteins [PMID 19969520]. And, 2-trans,-6-trans-farnesol can be toxic at high levels [PMID 10938345]. Meanwhile, (2E,6E)-farnesyl diphosphate is an important compound used for protein prenylation, sterol biosynthesis, and sesquiterpene biosynthesis [PMID 10557276]. Although this pathway has been hypothesized to occur in Arabidopsis thaliana col and other important enzymatic activities associated with the pathway have been detected in Nicotiana tabacum and Ipomoea batatas, there is no direct evidence for all of the enzymes present in the pathway in any one species. It is also unclear what other species this pathway is likely to exist in. Given the widespread occurence of prenylated proteins and biosynthetic pathways that utilize (2E,6E)-farnesyl diphosphate in the plant kingdom, numerous plant species may use this pathway. However, there are alternative mechanisms for metabolizing S-(2E,6E)-farnesyl-L-cysteine and farnesylcysteine methyl esters that depend on the activity of flavin-dependent monooxygenases or cysteine Β-lyases shown to exist in pigs and rats [PMID 8199308, 2318851] which may also exist in some plants. Yeast also certainly generate farnesylated proteins [PMID 1917931], but the fate of S-(2E,6E)-farnesyl-L-cysteine and farnesylcysteine methyl esters in fungi is unknown. Currently, there is no evidence for the existence of this pathway in prokaryotes. Interestingly, blocks in early steps in this pathway can affect biological processes that depend on protein prenylation. For instance, abscisic acid (ABA)-mediated signaling in Arabidopsis thaliana col involves the targeted methylation of the farnesylcysteine residue on prenylated proteins via isoprenylcysteine methyltransferases (ICMTs). Normal ABA signaling is disrupted when mutants with lowered farnesylcysteine lyase activity have elevated levels of free S-(2E,6E)-farnesyl-L-cysteine that acts as a competitive inhibitor of ICMTs [PMID 17425716, 19969520].
